Glycogen biosynthesis in Thiospirochaeta perfilievii

Class: Glycan biosynthesis. Proteins placed by automatic annotation (unreviewed entries).

Member: starch synthase (EC 2.4.1.21). Genes: glgA (EW093_14255, A0A5C1QGS0)
  [(1->4)-alpha-D-glucosyl](n) + ADP-alpha-D-glucose = [(1->4)-alpha-D-glucosyl](n+1) + ADP + H(+) [RHEA:18189]
